Pathway: Polyketide sugar unit biosynthesis - Actibacterium sp. EMB200-NS6
KEGG pathway con00523
Organism: Actibacterium sp. EMB200-NS6 (Prokaryotes > Bacteria > Alphaproteobacteria > Actibacterium)
The steps and any description are KEGG's general ones. This genome's genes are matched to them by orthology.
Only part of this genome's gene assignments is listed here.
Class: Metabolism > Metabolism of terpenoids and polyketides

## dTDP-L-Rha biosynthesis, Glc-1P => dTDP-L-Rha (module M00793, complete in this genome)
(1) D-Glucose 1-phosphate => dTDP-glucose. dTTP + D-Glucose 1-phosphate <=> Diphosphate + dTDP-glucose (R02328, EC 2.7.7.24). Catalysed by glucose-1-phosphate thymidylyltransferase: TQ29_17150.
(2) dTDP-glucose => dTDP-4-oxo-6-deoxy-D-glucose. dTDP-glucose <=> dTDP-4-oxo-6-deoxy-D-glucose + H2O (R06513, EC 4.2.1.46). Catalysed by dTDP-glucose 4,6-dehydratase: TQ29_05025, TQ29_17140.
(3) dTDP-4-oxo-6-deoxy-D-glucose <=> dTDP-4-dehydro-beta-L-rhamnose (R06514, EC 5.1.3.13). Catalysed by dTDP-4-dehydrorhamnose 3,5-epimerase: TQ29_17135.
(4) dTDP-4-dehydro-beta-L-rhamnose => dTDP-L-rhamnose. dTDP-L-rhamnose + NADP+ <=> dTDP-4-dehydro-beta-L-rhamnose + NADPH + H+ (R02777, EC 1.1.1.133). Catalysed by dTDP-4-dehydrorhamnose reductase: TQ29_17145.

## Further reactions
* dTDP-6-deoxy-beta-L-talose <=> dTDP-L-rhamnose (R10279, EC 5.1.3.25). Catalysed by dTDP-L-rhamnose 4-epimerase: TQ29_02255.

## Modules complete in this genome
* dTDP-L-Rha biosynthesis, Glc-1P => dTDP-L-Rha (M00793)
